Pathway: Cyanoamino acid metabolism - Herbaspirillum sp. meg3
KEGG pathway hee00460
Organism: Herbaspirillum sp. meg3 (Prokaryotes > Bacteria > Betaproteobacteria > Herbaspirillum)
Genes are placed on KEGG's reference pathway by orthology. The organism may not use every step.
Class: Metabolism > Metabolism of other amino acids

[Reactions]
- Formamide => Ammonia. Formamide + H2O <=> Formate + Ammonia (R00524, EC 3.5.1.49). Catalysed by formamidase: hmeg3_01490.
- alpha-Aminopropiononitrile => Alanine. alpha-Aminopropiononitrile + 2 H2O <=> Alanine + Ammonia (R03542, EC 3.5.5.1). Catalysed by nitrilase: hmeg3_03655.
- gamma-Amino-gamma-cyanobutanoate => Glutamate. gamma-Amino-gamma-cyanobutanoate + 2 H2O <=> Glutamate + Ammonia (R01887, EC 3.5.5.1). Catalysed by nitrilase: hmeg3_03655.
- L-Asparagine => L-Aspartate. L-Asparagine + H2O <=> L-Aspartate + Ammonia (R00485, EC 3.5.1.1). Catalysed by L-asparaginase: hmeg3_02730, hmeg3_04235; L-asparaginase / beta-aspartyl-peptidase: hmeg3_16305.
- 3-Cyano-L-alanine => gamma-Glutamyl-beta-cyanoalanine. 3-Cyano-L-alanine + L-Glutamate <=> gamma-Glutamyl-beta-cyanoalanine + H2O (R03970, EC 2.3.2.2). Catalysed by gamma-glutamyltranspeptidase / glutathione hydrolase: ggt (hmeg3_05090), hmeg3_24445.
- 3-Aminopropiononitrile => gamma-Glutamyl-beta-aminopropiononitrile. 3-Aminopropiononitrile + L-Glutamate <=> gamma-Glutamyl-beta-aminopropiononitrile + H2O (R03971, EC 2.3.2.2). Catalysed by gamma-glutamyltranspeptidase / glutathione hydrolase: ggt, hmeg3_24445.
- Glycine <=> L-Serine. 5,10-Methylenetetrahydrofolate + Glycine + H2O <=> Tetrahydrofolate + L-Serine (R00945, EC 2.1.2.1). Catalysed by glycine hydroxymethyltransferase: glyA (hmeg3_18080).

[Compounds on the reference map, across all species]
Ammonia; Glycine; L-Aspartate; L-Serine; L-Phenylalanine; L-Tyrosine; L-Cysteine; L-Asparagine; L-Valine; Glutamate; L-Isoleucine; Formamide; Mandelonitrile; Prunasin; Hydrogen cyanide; Alanine; Linamarin; 3-Cyano-L-alanine; Acetone cyanohydrin; N-Hydroxy-L-tyrosine; (E)-2-Methylpropanal oxime; (S)-4-Hydroxymandelonitrile; (E)-4-Hydroxyphenylacetaldoxime; Dhurrin; 3-Aminopropiononitrile; gamma-Glutamyl-beta-cyanoalanine; alpha-Aminopropiononitrile; gamma-Amino-gamma-cyanobutanoate; gamma-Glutamyl-beta-aminopropiononitrile; Amygdalin; Lotaustralin; N,N-Dihydroxy-L-tyrosine; Phenylacetonitrile; (Z)-Phenylacetaldehyde oxime; (2R)-2-Hydroxy-2-methylbutanenitrile; (E)-2-Methylbutanal oxime; N-Hydroxy-L-phenylalanine; (E)-Phenylacetaldoxime; N,N-Dihydroxy-L-phenylalanine; N-Hydroxy-L-isoleucine; N,N-Dihydroxy-L-isoleucine; (Z)-2-Methylbutanal oxime; N-Hydroxy-L-valine; N,N-Dihydroxy-L-valine; (Z)-2-Methylpropanal oxime

[Related pathways]
- Alanine, aspartate and glutamate metabolism; Glycine, serine and threonine metabolism; Cysteine and methionine metabolism; Valine, leucine and isoleucine biosynthesis; Tyrosine metabolism; Phenylalanine metabolism; beta-Alanine metabolism; Selenocompound metabolism; D-Amino acid metabolism; Glutathione metabolism; Nitrogen metabolism
